Prephenate biosynthesis in Butyricicoccus porcorum

Class: Metabolic intermediate biosynthesis. Proteins placed by automatic annotation (unreviewed entries).

Sub-pathway: prephenate from chorismate
Step 1 of 1: chorismate mutase (EC 5.4.99.5); prephenate dehydratase (EC 4.2.1.51). Genes: CBW42_11750 (A0A252F1Z0)
  chorismate = prephenate [RHEA:13897]
  prephenate + H(+) = 3-phenylpyruvate + CO2 + H2O [RHEA:21648]
